Organism: Agrobacterium tomkonis CFBP 6623. Proteins placed by automatic annotation (unreviewed entries).

Sub-pathway: betaine from betaine aldehyde
Step 1 of 1: betaine-aldehyde dehydrogenase (EC 1.2.1.8). Genes: betB (AGR3A_Cc370024, A0A1S7PZJ5)
  betaine aldehyde + NAD(+) + H2O = glycine betaine + NADH + 2 H(+) [RHEA:15305]
Step 1 of 1: betaine-aldehyde dehydrogenase (EC 1.2.1.8); choline dehydrogenase (EC 1.1.99.1). Genes: betA (AGR3A_Cc370023, A0A1S7PZ71)
  betaine aldehyde + NAD(+) + H2O = glycine betaine + NADH + 2 H(+) [RHEA:15305]
  choline + A = betaine aldehyde + AH2 [RHEA:17433]

Not placed at a step:
Other members. Genes: betI (AGR3A_Cc370025, A0A1S7Q031)

Pathway: betaine biosynthesis via choline pathway (amine and polyamine biosynthesis) in Agrobacterium tomkonis CFBP 6623.
